L-arginine biosynthesis in Hymenobacter aquaticus

Class: Amino-acid biosynthesis. Proteins placed by automatic annotation (unreviewed entries).

Sub-pathway: N(2)-acetyl-L-ornithine from L-glutamate
Step 2 of 4: acetylglutamate kinase (EC 2.7.2.8). Genes: argB (E5K00_11860, A0A4Z0Q710)
  N-acetyl-L-glutamate + ATP = N-acetyl-L-glutamyl 5-phosphate + ADP [RHEA:14629]
Step 3 of 4: N-acetyl-gamma-glutamyl-phosphate reductase (EC 1.2.1.38). Genes: argC (E5K00_11845, A0A4Z0Q700)
  N-acetyl-L-glutamate 5-semialdehyde + phosphate + NADP(+) = N-acetyl-L-glutamyl 5-phosphate + NADPH + H(+) [RHEA:21588]

Sub-pathway: carbamoyl phosphate from bicarbonate
Step 1 of 1: carbamoyl-phosphate synthase (glutamine-hydrolyzing) (EC 6.3.5.5). Genes: carA (E5K00_11835, A0A4Z0Q804)
  hydrogencarbonate + L-glutamine + 2 ATP + H2O = carbamoyl phosphate + L-glutamate + 2 ADP + phosphate + 2 H(+) [RHEA:18633]
  L-glutamine + H2O = L-glutamate + NH4(+) [RHEA:15889]

Sub-pathway: L-arginine from L-ornithine and carbamoyl phosphate
Step 3 of 3: argininosuccinate lyase (EC 4.3.2.1). Genes: argH (E5K00_11875, A0A4Z0Q9M5)
  2-(N(omega)-L-arginino)succinate = fumarate + L-arginine [RHEA:24020]

Not placed at a step:
Member: N-succinylornithine carbamoyltransferase (EC 2.1.3.11). Genes: argF' (E5K00_11815, A0A4Z0Q9W1)
  N(2)-succinyl-L-ornithine + carbamoyl phosphate = N(2)-succinyl-L-citrulline + phosphate + H(+) [RHEA:25884]
Other members. Genes: argG (E5K00_11850, A0A4Z0Q6Z8)
